HSFA7/ HSFA6B-regulatory network-induced by drought and ABA.

Organism: Eragrostis curvula
Source: Plant Reactome R-ECU-9623703

Inferred computationally, by protein orthology, from the curated rice pathway; names of forms and residue numbers follow that pathway's proteins.

Part of: Response to Drought
Contains the pathways:
- Abscisic acid (ABA) mediated signaling

Members (sub-pathways included) (18): EJB05_00708, EJB05_04319, EJB05_05651, EJB05_05667, EJB05_07214, EJB05_08881, EJB05_18741, EJB05_19541, EJB05_25033, EJB05_36651, EJB05_39574, EJB05_39624, EJB05_51098, EJB05_52643, EJB05_53076, EJB05_53712, EJB05_54927, EJB05_55643